Prephenate biosynthesis in Brettanomyces naardenensis

Class: Metabolic intermediate biosynthesis. Proteins placed by automatic annotation (unreviewed entries).

Sub-pathway: prephenate from chorismate
Step 1 of 1: chorismate mutase (EC 5.4.99.5). Genes: BRENAR_LOCUS4363 (A0A448YRU5)
  chorismate = prephenate [RHEA:13897]
